L-phenylalanine biosynthesis in Vibrio sagamiensis NBRC 104589

Class: Amino-acid biosynthesis. Proteins placed by automatic annotation (unreviewed entries).

Sub-pathway: phenylpyruvate from prephenate
Step 1 of 1: prephenate dehydratase (EC 4.2.1.51); chorismate mutase (EC 5.4.99.5). Genes: VSA01S_02530 (A0A511QA16)
  prephenate + H(+) = 3-phenylpyruvate + CO2 + H2O [RHEA:21648]
  chorismate = prephenate [RHEA:13897]
